D-gluconate degradation in Angiostrongylus costaricensis

Class: Carbohydrate acid metabolism. Proteins placed by automatic annotation (unreviewed entries).

Member: gluconokinase (EC 2.7.1.12). Genes: ACOC_LOCUS1490 (A0A0R3PCF2)
  D-gluconate + ATP = 6-phospho-D-gluconate + ADP + H(+) [RHEA:19433]
